Transport, Outer Membrane Porin in Micromonospora siamensis DSM 45097
Subsystem of EMBL GEMs Micromonospora siamensis DSM 45097, a genome-scale metabolic model of Micromonospora siamensis DSM 45097. It holds 50 reactions and 1 gene.
The model file names no subsystems; reactions are grouped by the subsystem or pathway that their identifiers have in BiGG, VMH, KEGG or MetaCyc, so a group may be only a fragment of its pathway.

1. 23cAMP transport via diffusion (extracellular to periplasm) (23CAMPtex)
   2',3'-Cyclic AMP [extracellular space] <=> 2',3'-Cyclic AMP [periplasm]

2. 23cCMP transport via diffusion (extracellular to periplasm) (23CCMPtex)
   2',3'-Cyclic CMP [extracellular space] <=> 2',3'-Cyclic CMP [periplasm]

3. 23cGMP transport via diffusion (extracellular to periplasm) (23CGMPtex)
   2',3'-Cyclic GMP [extracellular space] <=> 2',3'-Cyclic GMP [periplasm]

4. 23cUMP transport via diffusion (extracellular to periplasm) (23CUMPtex)
   2',3'-Cyclic UMP [extracellular space] <=> 2',3'-Cyclic UMP [periplasm]

5. LalaDgluMdap (tripeptide) transport via diffusion (extracellular to periplasm) (3PEPTtex)
   L-alanine-D-glutamate-meso-2,6-diaminoheptanedioate [extracellular space] <=> L-alanine-D-glutamate-meso-2,6-diaminoheptanedioate [periplasm]

6. Agmatine transport via diffusion (extracellular to periplasm) (AGMtex)
   Agmatine [extracellular space] <=> Agmatine [periplasm]

7. AMP transport via diffusion (extracellular to periplasm) (AMPtex)
   AMP [extracellular space] <=> AMP [periplasm]

8. L-arabinose transport via diffusion (extracellular to periplasm) (ARBtex)
   L-Arabinose [extracellular space] <=> L-Arabinose [periplasm]

9. L-asparagine transport via diffusion (extracellular to periplasm) (ASNtex)
   L-Asparagine [extracellular space] <=> L-Asparagine [periplasm]

10. Butanesulfonate transport via diffusion (extracellular to periplasm) (BUTSO3tex)
   Butanesulfonate [extracellular space] <=> Butanesulfonate [periplasm]

11. Cadmium (Cd+2) transport via diffusion (extracellular to periplasm) (CD2tex)
   Cadmium [extracellular space] <=> Cadmium [periplasm]

12. Cellobiose transport transport via diffusion extracellular to periplasm (CLBtex)
   Cellobiose [extracellular space] <=> Cellobiose [periplasm]
   Genes: WP_088971547.1

13. Cellobiose transport via permease (CLBtpp)
   Cellobiose [periplasm] => Cellobiose [cytosol]

14. Chloride (Cl-1) transport via diffusion (extracellular to periplasm) (CLtex)
   Chloride [extracellular space] <=> Chloride [periplasm]

15. CMP transport via diffusion (extracellular to periplasm) (CMPtex)
   CMP [extracellular space] <=> CMP [periplasm]

16. L-cysteine transport via diffusion (extracellular to periplasm) (CYStex)
   L-Cysteine [extracellular space] <=> L-Cysteine [periplasm]

17. Cytidine transport via diffusion (extracellular to periplasm) (CYTDtex)
   Cytidine [extracellular space] <=> Cytidine [periplasm]

18. D-Alanine transport via diffusion (extracellular to periplasm) (DALAtex)
   D-Alanine [extracellular space] <=> D-Alanine [periplasm]

19. DAMP transport via diffusion (extracellular to periplasm) (DAMPtex)
   DAMP [extracellular space] <=> DAMP [periplasm]

20. D-arabinose transport via diffusion (extracellular to periplasm) (DARBtex)
   D Arabinose [extracellular space] <=> D Arabinose [periplasm]
   Genes: WP_088971547.1

21. Decanoate transport via diffusion (extracellular to periplasm) (DCAtex)
   Decanoate (n-C10:0) [extracellular space] <=> Decanoate (n-C10:0) [periplasm]

22. DCMP transport via diffusion (extracellular to periplasm) (DCMPtex)
   DCMP [extracellular space] <=> DCMP [periplasm]

23. DGMP transport via diffusion (extracellular to periplasm) (DGMPtex)
   DGMP [extracellular space] <=> DGMP [periplasm]

24. DTMP transport via diffusion (extracellular to periplasm) (DTMPtex)
   DTMP [extracellular space] <=> DTMP [periplasm]

25. Iron (II) transport via diffusion (extracellular to periplasm) (FE2tex)
   Fe2+ [extracellular space] <=> Fe2+ [periplasm]

26. Iron (III) transport via diffusion (extracellular to periplasm) (FE3tex)
   Fe3+ [extracellular space] <=> Fe3+ [periplasm]

27. D-fructose transport via diffusion (extracellular to periplasm) (FRUtex)
   D-Fructose [extracellular space] <=> D-Fructose [periplasm]

28. D-glucuronat transport via diffusion (extracellular to periplasm) (GLCURtex)
   D-Glucuronate [extracellular space] <=> D-Glucuronate [periplasm]

29. L-glutamine transport via diffusion (extracellular to periplasm) (GLNtex)
   L-Glutamine [extracellular space] <=> L-Glutamine [periplasm]

30. GMP transport via diffusion (extracellular to periplasm) (GMPtex)
   GMP [extracellular space] <=> GMP [periplasm]

31. Guanosine transport via diffusion (extracellular to periplasm) (GSNtex)
   Guanosine [extracellular space] <=> Guanosine [periplasm]

32. H2O transport via diffusion (extracellular to periplasm) (H2Otex)
   H2O [extracellular space] <=> H2O [periplasm]
   Genes: none (spontaneous)

33. L-isoleucine transport via diffusion (extracellular to periplasm) (ILEtex)
   L-Isoleucine [extracellular space] <=> L-Isoleucine [periplasm]

34. IMP transport via diffusion (extracellular to periplasm) (IMPtex)
   IMP [extracellular space] <=> IMP [periplasm]

35. Magnesium (Mg+2) transport via diffusion (extracellular to periplasm) (MG2tex)
   Magnesium [extracellular space] <=> Magnesium [periplasm]

36. Ammonia transport via diffusion (extracellular to periplasm) (NH4tex)
   Ammonium [extracellular space] <=> Ammonium [periplasm]
   Genes: none (spontaneous)

37. Nitrite transport via diffusion (extracellular to periplasm) (NO2tex)
   Nitrite [extracellular space] <=> Nitrite [periplasm]

38. Octanoate transport via diffusion (extracellular to periplasm) (OCTAtex)
   Octanoate (n-C8:0) [extracellular space] <=> Octanoate (n-C8:0) [periplasm]

39. Phosphate transport via diffusion (extracellular to periplasm) (PItex)
   Phosphate [extracellular space] <=> Phosphate [periplasm]

40. Propionate transport via diffusion (PPAtex)
   Propionate (n-C3:0) [extracellular space] <=> Propionate (n-C3:0) [periplasm]

41. Phosphonate transport via diffusion (extracellular to periplasm) (PPTtex)
   Phosphonate [extracellular space] <=> Phosphonate [periplasm]

42. L-Prolinylglycine transport via diffusion (extracellular to periplasm) (PROGLYtex)
   L-Prolinylglycine [extracellular space] <=> L-Prolinylglycine [periplasm]

43. Raffinose transport transport via diffusion extracellular to periplasm (RAFFtex)
   Raffinose [extracellular space] <=> Raffinose [periplasm]
   Genes: WP_088971547.1

44. Ribose transport via diffusion (extracellular to periplasm) (RIBtex)
   D-Ribose [extracellular space] <=> D-Ribose [periplasm]

45. Sucrose transport transport via diffusion (extracellular to periplasm) (SUCRtex)
   Sucrose [extracellular space] <=> Sucrose [periplasm]

46. D-tartrate transport via diffusion (extracellular to periplasm) (TARTRDtex)
   D-tartrate [extracellular space] <=> D-tartrate [periplasm]

47. UMP transport via diffusion (extracellular to periplasm) (UMPtex)
   UMP [extracellular space] <=> UMP [periplasm]

48. Uracil transport via diffusion (extracellular to periplasm) (URAtex)
   Uracil [extracellular space] <=> Uracil [periplasm]

49. XMP transport via diffusion (extracellular to periplasm) (XMPtex)
   Xanthosine 5'-phosphate [extracellular space] <=> Xanthosine 5'-phosphate [periplasm]

50. Xanthosine transport via diffusion (extracellular to periplasm) (XTSNtex)
   Xanthosine [extracellular space] <=> Xanthosine [periplasm]